Alanine and Aspartate Metabolism in Sphingomonas wittichii RW1
Subsystem of EMBL GEMs Sphingomonas wittichii RW1, a genome-scale metabolic model of Sphingomonas wittichii RW1. It holds 7 reactions and 13 genes.
The model file names no subsystems; reactions are grouped by the subsystem or pathway that their identifiers have in BiGG, VMH, KEGG or MetaCyc, so a group may be only a fragment of its pathway.

1. Alanine racemase, EC 5.1.1.1
   L-Alanine <=> D-Alanine  (cytosol)
   Genes: WP_011950866.1 or WP_011951654.1

2. D-Amino acid dehydrogenase, EC 1.4.99.1
   D-Alanine + FAD + H2O => FADH2 + Ammonium + Pyruvate  (cytosol)
   Genes: WP_011951655.1

3. L-alanine transaminase, EC 2.6.1.2
   2-Oxoglutarate + L-Alanine <=> L-Glutamate + Pyruvate  (cytosol)
   Genes: WP_011951711.1

4. Aspartate transaminase, EC 2.6.1.1
   2-Oxoglutarate + L-Aspartate <=> L-Glutamate + Oxaloacetate  (cytosol)
   Genes: WP_011951610.1 or WP_012048634.1 or WP_012048726.1 or WP_012049736.1 or WP_012050898.1

5. L-asparaginase, EC 3.5.1.38
   L-Asparagine + H2O => L-Aspartate + Ammonium  (cytosol)
   Genes: WP_011952963.1

6. Asparagine synthase (glutamine-hydrolysing), EC 6.3.5.4
   L-Aspartate + ATP + L-Glutamine + H2O => AMP + L-Asparagine + L-Glutamate + H+ + Diphosphate  (cytosol)
   Genes: WP_012050222.1 or WP_041379403.1

7. L-aspartate oxidase, EC 1.4.3.2
   L-Aspartate + H2O + O2 => Hydrogen peroxide + Ammonium + Oxaloacetate  (cytosol)
   Genes: WP_011952765.1

Genes: WP_011950866.1, WP_011951654.1, WP_011951711.1, WP_011952963.1, WP_012050222.1, WP_041379403.1, WP_011952765.1, WP_011951610.1, WP_012048634.1, WP_012048726.1, WP_012049736.1, WP_012050898.1, WP_011951655.1